Glycosylphosphatidylinositol (GPI)-anchor biosynthesis in Schizosaccharomyces pombe
Subsystem of ecModel_batch_improved (Yeast-Species-GEMs, ec_Schizosaccharomyces_pombe_GEM), a genome-scale metabolic model of Schizosaccharomyces pombe. It holds 14 reactions and 8 genes.

reaction | equation | compartment | EC | gene rule | PMID
acylation of GPI inositol at 2 position, GPI-anchor assembly, step 3 (No1) | 6-(alpha-D-glucosaminyl)-1-phosphatidyl-1D-myo-inositol [endoplasmic reticulum] + palmitoyl-CoA [endoplasmic reticulum] + 0.0017361 prot_Q9UTL4 [cytoplasm] → 6-(alpha-D-glucosaminyl)-O-acyl-1-phosphatidyl-1D-myo-inositol [endoplasmic reticulum] + CoA [endoplasmic reticulum] | several | - | GWT1_SCHPO | -
GPI-anchor assembly, step 5 (No1) | 6-(alpha-D-glucosaminyl)-O-acyl-1-phosphatidyl-1D-myo-inositol [endoplasmic reticulum] + dolichyl D-mannosyl phosphate [endoplasmic reticulum] + 5.848e-07 prot_O94472 [cytoplasm] + 5.848e-07 prot_Q9P6R5 [cytoplasm] → 6-O-[alpha-D-mannosyl-(1->4)-alpha-D-glucosaminyl]-O-acyl-1-phosphatidyl-1D-myo-inositol [endoplasmic reticulum] + dolichyl phosphate [endoplasmic reticulum] | several | - | PBN1_SCHPO and GPI14_SCHPO | -
GPI-anchor assembly, step 6 (No1) | 6-O-[alpha-D-mannosyl-(1->4)-alpha-D-glucosaminyl]-O-acyl-1-phosphatidyl-1D-myo-inositol [endoplasmic reticulum] + phosphatidylethanolamine backbone [endoplasmic reticulum] + 5.8851e-06 prot_Q8WZK2 [cytoplasm] → 6-O-{2-O-[(2-aminoethyl)phosphoryl]-alpha-D-mannosyl-(1->4)-alpha-D-glucosaminyl}-O-acyl-1-phosphatidyl-1D-myo-inositol [endoplasmic reticulum] | several | - | MCD4_SCHPO | -
GPI-anchor assembly, step 7 (No1) | 6-O-{2-O-[(2-aminoethyl)phosphoryl]-alpha-D-mannosyl-(1->4)-alpha-D-glucosaminyl}-O-acyl-1-phosphatidyl-1D-myo-inositol [endoplasmic reticulum] + dolichyl D-mannosyl phosphate [endoplasmic reticulum] + 5.848e-07 prot_Q09712 [cytoplasm] → 6-O-{alpha-D-mannosyl-(1->6)-2-O-[(2-aminoethyl)phosphoryl]-alpha-D-mannosyl-(1->4)-alpha-D-glucosaminyl}-O-acyl-1-phosphatidyl-1D-myo-inositol [endoplasmic reticulum] + dolichyl phosphate [endoplasmic reticulum] | several | - | GPI18_SCHPO | -
GPI-anchor assembly, step 8 (No1) | 6-O-{alpha-D-mannosyl-(1->6)-2-O-[(2-aminoethyl)phosphoryl]-alpha-D-mannosyl-(1->4)-alpha-D-glucosaminyl}-O-acyl-1-phosphatidyl-1D-myo-inositol [endoplasmic reticulum] + dolichyl D-mannosyl phosphate [endoplasmic reticulum] + 5.848e-07 prot_Q9USN0 [cytoplasm] → 6-O-{alpha-D-mannosyl-(1->2)-alpha-D-mannosyl-(1->6)-2-O-[(2-aminoethyl)phosphoryl]-alpha-D-mannosyl-(1->4)-alpha-D-glucosaminyl}-O-acyl-1-phosphatidyl-1D-myo-inositol [endoplasmic reticulum] | several | - | GPI10_SCHPO | -
GPI-anchor assembly, step 9 (No1) | 6-O-{alpha-D-mannosyl-(1->2)-alpha-D-mannosyl-(1->6)-2-O-[(2-aminoethyl)phosphoryl]-alpha-D-mannosyl-(1->4)-alpha-D-glucosaminyl}-O-acyl-1-phosphatidyl-1D-myo-inositol [endoplasmic reticulum] + phosphatidylethanolamine backbone [endoplasmic reticulum] + 5.8851e-06 prot_O13663 [cytoplasm] → 6-[6-(2-aminoethylphosphoryl)-alpha-mannosyl-(1->6)-2-(2-aminoethylphosphoryl)-alpha-mannosyl-(1->6)-alpha-2-(2-aminoethylphosphoryl)mannosyl-(1->4)-alpha-glucosaminyl]-O-acyl-1-phosphatidyl-1D-myo-inositol [endoplasmic reticulum] + diglyceride backbone [endoplasmic reticulum] | several | - | GPI13_SCHPO | -
GPI-anchor assembly, step 9 (reversible) (No1) | 6-[6-(2-aminoethylphosphoryl)-alpha-mannosyl-(1->6)-2-(2-aminoethylphosphoryl)-alpha-mannosyl-(1->6)-alpha-2-(2-aminoethylphosphoryl)mannosyl-(1->4)-alpha-glucosaminyl]-O-acyl-1-phosphatidyl-1D-myo-inositol [endoplasmic reticulum] + diglyceride backbone [endoplasmic reticulum] + 5.8851e-06 prot_O13663 [cytoplasm] → 6-O-{alpha-D-mannosyl-(1->2)-alpha-D-mannosyl-(1->6)-2-O-[(2-aminoethyl)phosphoryl]-alpha-D-mannosyl-(1->4)-alpha-D-glucosaminyl}-O-acyl-1-phosphatidyl-1D-myo-inositol [endoplasmic reticulum] + phosphatidylethanolamine backbone [endoplasmic reticulum] | several | - | GPI13_SCHPO | -
GPI-anchor assembly, step 8 (reversible) (No1) | 6-O-{alpha-D-mannosyl-(1->2)-alpha-D-mannosyl-(1->6)-2-O-[(2-aminoethyl)phosphoryl]-alpha-D-mannosyl-(1->4)-alpha-D-glucosaminyl}-O-acyl-1-phosphatidyl-1D-myo-inositol [endoplasmic reticulum] + 5.848e-07 prot_Q9USN0 [cytoplasm] → 6-O-{alpha-D-mannosyl-(1->6)-2-O-[(2-aminoethyl)phosphoryl]-alpha-D-mannosyl-(1->4)-alpha-D-glucosaminyl}-O-acyl-1-phosphatidyl-1D-myo-inositol [endoplasmic reticulum] + dolichyl D-mannosyl phosphate [endoplasmic reticulum] | several | - | GPI10_SCHPO | -
GPI-anchor assembly, step 7 (reversible) (No1) | 6-O-{alpha-D-mannosyl-(1->6)-2-O-[(2-aminoethyl)phosphoryl]-alpha-D-mannosyl-(1->4)-alpha-D-glucosaminyl}-O-acyl-1-phosphatidyl-1D-myo-inositol [endoplasmic reticulum] + dolichyl phosphate [endoplasmic reticulum] + 5.848e-07 prot_Q09712 [cytoplasm] → 6-O-{2-O-[(2-aminoethyl)phosphoryl]-alpha-D-mannosyl-(1->4)-alpha-D-glucosaminyl}-O-acyl-1-phosphatidyl-1D-myo-inositol [endoplasmic reticulum] + dolichyl D-mannosyl phosphate [endoplasmic reticulum] | several | - | GPI18_SCHPO | -
GPI-anchor assembly, step 6 (reversible) (No1) | 6-O-{2-O-[(2-aminoethyl)phosphoryl]-alpha-D-mannosyl-(1->4)-alpha-D-glucosaminyl}-O-acyl-1-phosphatidyl-1D-myo-inositol [endoplasmic reticulum] + 5.8851e-06 prot_Q8WZK2 [cytoplasm] → 6-O-[alpha-D-mannosyl-(1->4)-alpha-D-glucosaminyl]-O-acyl-1-phosphatidyl-1D-myo-inositol [endoplasmic reticulum] + phosphatidylethanolamine backbone [endoplasmic reticulum] | several | - | MCD4_SCHPO | -
GPI-anchor assembly, step 5 (reversible) (No1) | 6-O-[alpha-D-mannosyl-(1->4)-alpha-D-glucosaminyl]-O-acyl-1-phosphatidyl-1D-myo-inositol [endoplasmic reticulum] + dolichyl phosphate [endoplasmic reticulum] + 5.848e-07 prot_O94472 [cytoplasm] + 5.848e-07 prot_Q9P6R5 [cytoplasm] → 6-(alpha-D-glucosaminyl)-O-acyl-1-phosphatidyl-1D-myo-inositol [endoplasmic reticulum] + dolichyl D-mannosyl phosphate [endoplasmic reticulum] | several | - | PBN1_SCHPO and GPI14_SCHPO | -
acylation of GPI inositol at 2 position, GPI-anchor assembly, step 3 (reversible) (No1) | 6-(alpha-D-glucosaminyl)-O-acyl-1-phosphatidyl-1D-myo-inositol [endoplasmic reticulum] + CoA [endoplasmic reticulum] + 5.8851e-06 prot_Q9UTL4 [cytoplasm] → 6-(alpha-D-glucosaminyl)-1-phosphatidyl-1D-myo-inositol [endoplasmic reticulum] + palmitoyl-CoA [endoplasmic reticulum] | several | - | GWT1_SCHPO | -
GPI-anchor assembly, step 2 (reversible) (No1) | 6-(alpha-D-glucosaminyl)-1-phosphatidyl-1D-myo-inositol [endoplasmic reticulum] + acetate [endoplasmic reticulum] + H+ [endoplasmic reticulum] + 1.7253e-06 prot_Q9HDW9 [cytoplasm] → 6-(N-acetyl-alpha-D-glucosaminyl)-1-phosphatidyl-1D-myo-inositol [endoplasmic reticulum] + H2O [endoplasmic reticulum] | several | - | GPI12_SCHPO | -
GPI-anchor assembly, step 2 (No1) | 6-(N-acetyl-alpha-D-glucosaminyl)-1-phosphatidyl-1D-myo-inositol [endoplasmic reticulum] + H2O [endoplasmic reticulum] + 1.7253e-06 prot_Q9HDW9 [cytoplasm] → 6-(alpha-D-glucosaminyl)-1-phosphatidyl-1D-myo-inositol [endoplasmic reticulum] + acetate [endoplasmic reticulum] + H+ [endoplasmic reticulum] | several | - | GPI12_SCHPO | -

Genes: GWT1_SCHPO, GPI12_SCHPO, PBN1_SCHPO, GPI14_SCHPO, MCD4_SCHPO, GPI18_SCHPO, GPI10_SCHPO, GPI13_SCHPO